Organism: Rattus norvegicus (translated from human by orthology)
Evidence: text mining, prediction, high-throughput screens or automatic expansion of pathway diagrams; not curated as such by hand

Text-mined or predicted regulation:
1. Cdk1 (Cyclin-dependent kinase 1) acts on [this gene product] [NetworKIN; PMID 17570479]
2. Gsk3b acts on [this gene product] [NetworKIN; PMID 17570479]
3. Transcription factors without a cited paper, each regulates transcription of [this gene product]: A0A8I5ZMQ8, A6IHU9, Ets1, Foxa1, Gata2, Hnf4a, Spi1 [PAZAR, DoRothEA confidence D]; A6IQQ6 [ARACNe-GTEx, ReMap, DoRothEA confidence C]

Target: Ppp4r2
Identifier: D4A8H5